CTP biosynthesis via salvage pathway in Drosophila sechellia

Class: Pyrimidine metabolism. Proteins placed by automatic annotation (unreviewed entries).

Sub-pathway: CTP from cytidine
Step 1 of 3: uridine/cytidine kinase (EC 2.7.1.48). Genes: Dsec\GM26584 (Dsec_GM26584, B4HGL7)
  cytidine + ATP = CMP + ADP + H(+) [RHEA:24674]
  uridine + ATP = UMP + ADP + H(+) [RHEA:16825]
